MapMan bin: Enzyme classification > EC_3 hydrolases
Species: Coffea canephora
Database: MapMan bin assignment (PLAZA 5.0)
Identifier: 50.3
Parent bin: Enzyme classification
Child terms with annotated genes: Enzyme classification > EC_3 hydrolases > EC_3.1 hydrolase acting on ester bond (20); Enzyme classification > EC_3 hydrolases > EC_3.2 glycosylase (209); Enzyme classification > EC_3 hydrolases > EC_3.4 hydrolase acting on peptide bond (peptidase) (19); Enzyme classification > EC_3 hydrolases > EC_3.5 hydrolase acting on carbon-nitrogen bond, other than peptide bond (2); Enzyme classification > EC_3 hydrolases > EC_3.6 hydrolase acting on acid anhydride (22)

Enzyme classification > EC_3 hydrolases > EC_3.1 hydrolase acting on ester bond (20):
- Cc01_g12340
- Cc02_g00240
- Cc02_g05090
- Cc02_g12610
- Cc02_g12620
- Cc02_g20870
- Cc02_g24990
- Cc02_g26110
- Cc06_g01850
- Cc06_g09360
- Cc06_g18100
- Cc07_g08020
- Cc07_g08980
- Cc08_g09690
- Cc08_g11970
- Cc08_g11980
- Cc10_g01090
- Cc10_g01100
- Cc11_g04440
- Cc11_g10000

Enzyme classification > EC_3 hydrolases > EC_3.2 glycosylase (209):
Cc00_g04750 Cc00_g04990 Cc00_g05600 Cc00_g05610 Cc00_g06060 Cc00_g06070 Cc00_g09010 Cc00_g09190 Cc00_g09660 Cc00_g11340 Cc00_g11350 Cc00_g13380 Cc00_g13390 Cc00_g13800 Cc00_g15190 Cc00_g15200 Cc00_g15690 Cc00_g17630 Cc00_g17860 Cc00_g18140 Cc00_g18780 Cc00_g19050 Cc00_g19260 Cc00_g19270 Cc00_g20350
Cc00_g21600 Cc00_g23230 Cc00_g23700 Cc00_g24710 Cc00_g25910 Cc00_g26320 Cc00_g27990 Cc00_g28390 Cc00_g28830 Cc00_g31990 Cc00_g32220 Cc00_g32290 Cc00_g32510 Cc00_g33540 Cc00_g33820 Cc00_g34310 Cc00_g34630 Cc00_g35180 Cc00_g35520 Cc01_g02480 Cc01_g03120 Cc01_g03920 Cc01_g06270 Cc01_g06280 Cc01_g06290
Cc01_g06300 Cc01_g08360 Cc01_g08370 Cc01_g08380 Cc01_g08390 Cc01_g08400 Cc01_g08410 Cc01_g09110 Cc01_g10480 Cc01_g13890 Cc01_g13900 Cc01_g14710 Cc01_g16450 Cc01_g21060 Cc01_g21140 Cc02_g01270 Cc02_g03720 Cc02_g05490 Cc02_g06980 Cc02_g07840 Cc02_g12590 Cc02_g14980 Cc02_g17620 Cc02_g27160 Cc02_g27180
Cc02_g27190 Cc02_g27210 Cc02_g27220 Cc02_g27230 Cc02_g27240 Cc02_g27260 Cc02_g27290 Cc02_g27770 Cc02_g30180 Cc02_g30190 Cc02_g30420 Cc02_g30430 Cc02_g30480 Cc02_g30490 Cc02_g30540 Cc02_g31040 Cc02_g33390 Cc02_g35490 Cc03_g01490 Cc03_g07570 Cc03_g09350 Cc03_g09360 Cc03_g10330 Cc03_g14380 Cc03_g15690
Cc03_g15700 Cc03_g15740 Cc03_g15770 Cc03_g15780 Cc03_g15790 Cc03_g15800 Cc03_g15830 Cc03_g15840 Cc03_g16080 Cc03_g16090 Cc03_g16100 Cc04_g04140 Cc04_g04340 Cc04_g05370 Cc04_g05400 Cc04_g05900 Cc04_g06590 Cc04_g10420 Cc04_g10430 Cc04_g13060 Cc04_g14280 Cc04_g14720 Cc04_g15540 Cc05_g02850 Cc05_g04440
Cc05_g06100 Cc05_g12460 Cc05_g12470 Cc05_g13000 Cc05_g14210 Cc06_g06110 Cc06_g07190 Cc06_g07210 Cc06_g07220 Cc06_g08280 Cc06_g09320 Cc06_g10640 Cc06_g11390 Cc06_g12090 Cc06_g12100 Cc06_g12490 Cc06_g15410 Cc06_g15420 Cc06_g15430 Cc06_g15440 Cc06_g15450 Cc06_g15460 Cc06_g15470 Cc06_g16430 Cc06_g18240
Cc06_g18270 Cc06_g18280 Cc06_g18290 Cc06_g20120 Cc06_g20130 Cc06_g21700 Cc06_g21710 Cc06_g21720 Cc06_g22500 Cc06_g23590 Cc07_g01270 Cc07_g06980 Cc07_g10950 Cc07_g16500 Cc07_g16520 Cc07_g16530 Cc07_g16540 Cc07_g18540 Cc07_g20120 Cc08_g05430 Cc08_g11270 Cc08_g13020 Cc08_g15150 Cc08_g15950 Cc08_g16440
Cc09_g00140 Cc09_g00730 Cc09_g00740 Cc09_g01970 Cc09_g02180 Cc09_g02190 Cc09_g02200 Cc09_g02210 Cc09_g02250 Cc09_g02260 Cc09_g04190 Cc09_g05480 Cc09_g06240 Cc09_g06250 Cc09_g07270 Cc09_g07290 Cc09_g07640 Cc09_g07970 Cc09_g08640 Cc10_g00430 Cc10_g02950 Cc10_g05820 Cc11_g00330 Cc11_g00970 Cc11_g02010
Cc11_g02910 Cc11_g03420 Cc11_g04360 Cc11_g06350 Cc11_g08180 Cc11_g12170 Cc11_g14750 Cc11_g15290 Cc11_g15300

Enzyme classification > EC_3 hydrolases > EC_3.4 hydrolase acting on peptide bond (peptidase) (19):
Cc00_g03590, Cc00_g04910, Cc00_g23890, Cc00_g29090, Cc02_g04590, Cc02_g14690, Cc02_g15080, Cc02_g33370, Cc02_g37600, Cc03_g04630, Cc03_g08840, Cc03_g11490, Cc03_g14600, Cc05_g07990, Cc06_g18050, Cc07_g06360, Cc07_g09130, Cc09_g05140, Cc10_g00950

Enzyme classification > EC_3 hydrolases > EC_3.5 hydrolase acting on carbon-nitrogen bond, other than peptide bond (2):
Cc09_g10720, Cc10_g10950

Enzyme classification > EC_3 hydrolases > EC_3.6 hydrolase acting on acid anhydride (22):
- Cc00_g07790
- Cc00_g11370
- Cc00_g30870
- Cc00_g33800
- Cc01_g15600
- Cc01_g16250
- Cc01_g16360
- Cc02_g06070
- Cc02_g11130
- Cc02_g36470
- Cc03_g05720
- Cc03_g07220
- Cc03_g09690
- Cc03_g16310
- Cc04_g11350
- Cc04_g14850
- Cc06_g04220
- Cc06_g08790
- Cc09_g04800
- Cc09_g04810
- Cc09_g04820
- Cc09_g05990
